L-serine biosynthesis in Mucilaginibacter aquatilis

Class: Amino-acid biosynthesis. Proteins placed by automatic annotation (unreviewed entries).

Sub-pathway: L-serine from 3-phospho-D-glycerate
Step 2 of 3: phosphoserine transaminase (EC 2.6.1.52). Genes: serC (GO816_00840, A0A6I4I3P2)
  O-phospho-L-serine + 2-oxoglutarate = 3-phosphooxypyruvate + L-glutamate [RHEA:14329]
  4-(phosphooxy)-L-threonine + 2-oxoglutarate = (R)-3-hydroxy-2-oxo-4-phosphooxybutanoate + L-glutamate [RHEA:16573]
